One subsystem of Path2Models BMID000000141554, a genome-scale metabolic model of Erwinia tasmaniensis Et1/99: 2 reactions and 2 genes.
The model assigns no subsystems; reactions are grouped by the KEGG pathway of their KEGG reaction, so a group may be only a fragment of its pathway. Arrows are two-way because the pipeline did not curate directions.

- H(+) + NADH(2-) + acetyl-CoA(4-) ⇌ CoA + acetaldehyde + NAD(+) in the intracellular. acetaldehyde:NAD+ oxidoreductase (CoA-acetylating) (EC 1.2.1.10), encoded by ETA_15810.
- 2-Hydroxy-5-methyl-cis,cis-muconate ⇌ 5-methyl-2-oxo-3-hexene-1,6-dioate in the intracellular. 2-Hydroxy-5-methyl-cis,cis-muconate 2-Oxo-5-methyl-cis-muconate isomerase (EC 5.3.2.-), encoded by ETA_24090.

Subsystem: Xylene degradation